Oxidoreductases: acting on a peroxide as acceptor (EC 1.11) in the metabolic network seed_Seed208964_1 of Pseudomonas aeruginosa (strain ATCC 15692 / DSM 22644 / CIP 104116 / JCM 14847 / LMG 12228 / 1C / PRS 101 / PAO1)

- glutathione:hydrogen-peroxide oxidoreductase (rxn00205): 2 glutathione + H2O2 => glutathione disulfide + 2 H2O [cytoplasm]. Genes: peg.1288. EC 1.11.1.9
- hydrogen peroxide reductase (thioredoxin) (rxn09296): H2O2 + Thioredoxin => trdox + 2 H2O [cytoplasm]. Genes: peg.860 or peg.5237. EC 1.11.1.-
- hydrogen-peroxide:hydrogen-peroxide oxidoreductase (rxn00006): 2 H2O2 => O2 + 2 H2O [cytoplasm]. Genes: peg.1940 or peg.2147 or peg.4236 or peg.4613. EC 1.11.1.6, 1.11.1.21
